CDP-diacylglycerol biosynthesis in Cryptotermes secundus

Class: Phospholipid metabolism. Proteins placed by automatic annotation (unreviewed entries).

Sub-pathway: CDP-diacylglycerol from sn-glycerol 3-phosphate
Step 3 of 3: phosphatidate cytidylyltransferase (EC 2.7.7.41). Genes: CdsA (B7P43_G05378, A0A2J7Q7J6)
  a 1,2-diacyl-sn-glycero-3-phosphate + CTP + H(+) = a CDP-1,2-diacyl-sn-glycerol + diphosphate [RHEA:16229]
